Pathway: Glycerolipid metabolism - Corynebacterium mustelae
KEGG pathway cmv00561
Organism: Corynebacterium mustelae (Prokaryotes > Bacteria > Actinomycetota > Corynebacterium)
Projected from a reference pathway through KEGG orthologs, so not all of it need apply to this organism.
Class: Metabolism > Lipid metabolism

[Acylglycerol degradation (module M00098, partly present)]
(1) Triacylglycerol => 1,2-Diacyl-sn-glycerol. Triacylglycerol + H2O <=> 1,2-Diacyl-sn-glycerol + Fatty acid (R02250, EC 3.1.1.3). Catalysed by triacylglycerol lipase: CMUST_00430.
(2) 1,2-Diacyl-sn-glycerol => 1-Acylglycerol. 1,2-Diacyl-sn-glycerol + H2O <=> 1-Acylglycerol + Fatty acid (R02687, EC 3.1.1.3). Catalysed by triacylglycerol lipase: CMUST_00430.
(3) 1-Acylglycerol => Glycerol. Reaction R01351. No gene is listed for this step.

[Further reactions]
  1-Acyl-sn-glycerol 3-phosphate => Phosphatidate. Phosphatidate + CoA <=> 1-Acyl-sn-glycerol 3-phosphate + Acyl-CoA (R02241, EC 2.3.1.51). Catalysed by 1-acyl-sn-glycerol-3-phosphate acyltransferase: CMUST_10965.
  1,2-Diacyl-sn-glycerol => Triacylglycerol. Triacylglycerol + CoA <=> 1,2-Diacyl-sn-glycerol + Acyl-CoA (R02251, EC 2.3.1.20). Catalysed by diacylglycerol O-acyltransferase / trehalose O-mycolyltransferase / mycolyltransferase Ag85: CMUST_14205, CMUST_11795.
  sn-Glycerol 3-phosphate => Glycerol. sn-Glycerol 3-phosphate + H2O <=> Glycerol + Orthophosphate (R00841, EC 3.1.3.21). Catalysed by glycerol-1-phosphatase: CMUST_07675.
  Glycerol => sn-Glycerol 3-phosphate. ATP + Glycerol <=> ADP + sn-Glycerol 3-phosphate (R00847, EC 2.7.1.30). Catalysed by glycerol kinase: glpK (CMUST_07785).
  1,2-Diacyl-sn-glycerol => Phosphatidate. ATP + 1,2-Diacyl-sn-glycerol <=> ADP + Phosphatidate (R02240, EC 2.7.1.107). Catalysed by diacylglycerol kinase (ATP): dagK (CMUST_13305).
  1,2-Diacyl-sn-glycerol => 1,2-Diacyl-3-alpha-D-glucosyl-sn-glycerol. UDP-glucose + 1,2-Diacyl-sn-glycerol <=> UDP + 1,2-Diacyl-3-alpha-D-glucosyl-sn-glycerol (R10850, EC 2.4.1.337). Catalysed by 1,2-diacylglycerol 3-alpha-glucosyltransferase: CMUST_00765.
  D-Glycerate => 2-Phospho-D-glycerate. D-Glycerate + ATP <=> 2-Phospho-D-glycerate + ADP (R08572, EC 2.7.1.165). Catalysed by glycerate 2-kinase: CMUST_10255, CMUST_06220.
  Glycerol <=> D-Glyceraldehyde. Glycerol + NADP+ <=> D-Glyceraldehyde + NADPH + H+ (R01041, EC 1.1.1.2). Catalysed by alcohol dehydrogenase (NADP+): CMUST_06630.
